Organism: Oropetium thomaeum
Source: OthomaeumCyc enzyme list, placed on PMN pathways by enzyme name (computationally predicted pathway/genome database)

Steps:
1. UDP-α-D-glucuronate => UDP-α-D-galacturonate (EC 5.1.3.6)
   enzyme: UDP-glucuronate 4-epimerase, encoded by Oropetium_20150105_00700, Oropetium_20150105_17282, Oropetium_20150105_24261, Oropetium_20150105_04465, Oropetium_20150105_14726

Genes (5): Oropetium_20150105_00700, Oropetium_20150105_17282, Oropetium_20150105_24261, Oropetium_20150105_04465, Oropetium_20150105_14726

Pathway name: UDP-α-D-galacturonate biosynthesis I (from UDP-D-glucuronate)

Identifier: PWY-4861
Synonyms: UDP-galacturonic acid biosynthesis; UDP-GalA biosynthesis; UDP-D-galacturonate biosynthesis I (from UDP-D-glucuronate)
Pathway class: UDP-sugar Biosynthesis
Part of: UDP-sugars interconversion
Evidence in the reference record: computational

Summary (from the reference record of this pathway):
General Information: Galacturonate (GalA) is a major sugar residue of plant polysaccharides and a minor component of some plant arabinogalactan proteins [PMID 8727785]. GalA is also found in various cell-surface polysaccharides of different Gram-negative and Gram-positive bacteria (for review, see [PMID 15563616]). The incorporation of GalA into those polysaccharides is performed by transfer of the GalA residue from its activated nucleotide-sugar form: UDP-α-D-galacturonate (UDP-GalA). This nucleotide sugar is formed through the conversion of UDP-α-D-glucuronate (UDP-GlcA) to UDP-GalA by a nucleotide-sugar 4-epimerase. For some plants, the UDP-α-D-glucuronate biosynthesis (from myo-inositol) leading to the formation of UDP-GlcA from myo-inositol was shown to be a major source of UDP-GalA. However, myo-inositol is not always a quantitatively important source of carbon for cell wall uronide and pentose units.
